Lipopolysaccharide biosynthesis in Kaistella treverensis

Class: Bacterial outer membrane biogenesis. Proteins placed by automatic annotation (unreviewed entries).

Member: 3-deoxy-8-phosphooctulonate synthase (EC 2.5.1.55). Genes: SAMN05421638_0504 (A0A1I3K0S0)
  D-arabinose 5-phosphate + phosphoenolpyruvate + H2O = 3-deoxy-alpha-D-manno-2-octulosonate-8-phosphate + phosphate [RHEA:14053]
